Galactose metabolism in Bradyrhizobium commune

Class: Carbohydrate metabolism. Proteins placed by automatic annotation (unreviewed entries).

Member: UDP-glucose 4-epimerase (EC 5.1.3.2). Genes: galE (IC761_11980, A0A7S9DA22), galE (IC761_32070, A0A7S9GYX3)
  UDP-alpha-D-glucose = UDP-alpha-D-galactose [RHEA:22168]
